Pathway: Fatty acid biosynthesis - Brucella canis ATCC 23365
KEGG pathway bcs00061
Organism: Brucella canis ATCC 23365 (Prokaryotes > Bacteria > Alphaproteobacteria > Brucella)
The steps and any description are KEGG's general ones. This genome's genes are matched to them by orthology.
Class: Metabolism > Lipid metabolism

## Fatty acid biosynthesis, elongation (module M00083, complete in this genome)
1. Acetyl-[acyl-carrier protein] + Malonyl-[acyl-carrier protein] => Acetoacetyl-[acp]. Acetyl-[acyl-carrier protein] + Malonyl-[acyl-carrier protein] <=> Acetoacetyl-[acp] + CO2 + Acyl-carrier protein (R04355, EC 2.3.1.179, 2.3.1.41). Catalysed by 3-oxoacyl-[acyl-carrier-protein] synthase I: BCAN_A2214; 3-oxoacyl-[acyl-carrier-protein] synthase II: BCAN_A0466, tcmK (BCAN_A0866), BCAN_A0867.
2. Acetoacetyl-[acp] <=> (3R)-3-Hydroxybutanoyl-[acyl-carrier protein]. (3R)-3-Hydroxybutanoyl-[acyl-carrier protein] + NADP+ <=> Acetoacetyl-[acp] + NADPH + H+ (R04533, EC 1.1.1.100). Catalysed by 3-oxoacyl-[acyl-carrier protein] reductase: fabG (BCAN_A0463), fabG (BCAN_B0032), fabG (BCAN_B0399), BCAN_B0789, polS (BCAN_B1033).
3. (3R)-3-Hydroxybutanoyl-[acyl-carrier protein] <=> But-2-enoyl-[acyl-carrier protein]. (3R)-3-Hydroxybutanoyl-[acyl-carrier protein] <=> But-2-enoyl-[acyl-carrier protein] + H2O (R04428, EC 4.2.1.59). Catalysed by 3-hydroxyacyl-[acyl-carrier protein] dehydratase / trans-2-decenoyl-[acyl-carrier protein] isomerase: fabA (BCAN_A2215); 3-hydroxyacyl-[acyl-carrier-protein] dehydratase: fabZ (BCAN_A1171).
4. But-2-enoyl-[acyl-carrier protein] <=> Butyryl-[acp]. Butyryl-[acp] + NAD+ <=> But-2-enoyl-[acyl-carrier protein] + NADH + H+ (R04429, EC 1.3.1.9). Catalysed by enoyl-[acyl-carrier protein] reductase I: fabI (BCAN_A0424), fabI (BCAN_A2213). Alternatively: Butyryl-[acp] + NADP+ <=> But-2-enoyl-[acyl-carrier protein] + NADPH + H+ (R04430, EC 1.3.1.10). Catalysed by enoyl-[acyl-carrier protein] reductase I: fabI.
5. Butyryl-[acp] + Malonyl-[acyl-carrier protein] => 3-Oxohexanoyl-[acp]. Butyryl-[acp] + Malonyl-[acyl-carrier protein] <=> 3-Oxohexanoyl-[acp] + CO2 + Acyl-carrier protein (R04952, EC 2.3.1.179, 2.3.1.41). Catalysed by 3-oxoacyl-[acyl-carrier-protein] synthase I: BCAN_A2214; 3-oxoacyl-[acyl-carrier-protein] synthase II: BCAN_A0466, tcmK, BCAN_A0867.
6. 3-Oxohexanoyl-[acp] <=> (3R)-3-Hydroxyhexanoyl-[acyl-carrier protein]. (3R)-3-Hydroxyhexanoyl-[acyl-carrier protein] + NADP+ <=> 3-Oxohexanoyl-[acp] + NADPH + H+ (R04953, EC 1.1.1.100). Catalysed by 3-oxoacyl-[acyl-carrier protein] reductase: fabG, BCAN_B0789, polS.
7. (3R)-3-Hydroxyhexanoyl-[acyl-carrier protein] <=> trans-Hex-2-enoyl-[acp]. (3R)-3-Hydroxyhexanoyl-[acyl-carrier protein] <=> trans-Hex-2-enoyl-[acp] + H2O (R04954, EC 4.2.1.59). Catalysed by 3-hydroxyacyl-[acyl-carrier protein] dehydratase / trans-2-decenoyl-[acyl-carrier protein] isomerase: fabA; 3-hydroxyacyl-[acyl-carrier-protein] dehydratase: fabZ.
8. trans-Hex-2-enoyl-[acp] <=> Hexanoyl-[acp]. Hexanoyl-[acp] + NAD+ <=> trans-Hex-2-enoyl-[acp] + NADH + H+ (R04955, EC 1.3.1.9). Catalysed by enoyl-[acyl-carrier protein] reductase I: fabI. Alternatively: Hexanoyl-[acp] + NADP+ <=> trans-Hex-2-enoyl-[acp] + NADPH + H+ (R04956, EC 1.3.1.10). Catalysed by enoyl-[acyl-carrier protein] reductase I: fabI.
9. Hexanoyl-[acp] + Malonyl-[acyl-carrier protein] => 3-Oxooctanoyl-[acp]. Hexanoyl-[acp] + Malonyl-[acyl-carrier protein] <=> 3-Oxooctanoyl-[acp] + CO2 + Acyl-carrier protein (R04957, EC 2.3.1.179, 2.3.1.41). Catalysed by 3-oxoacyl-[acyl-carrier-protein] synthase I: BCAN_A2214; 3-oxoacyl-[acyl-carrier-protein] synthase II: BCAN_A0466, tcmK, BCAN_A0867.
10. 3-Oxooctanoyl-[acp] <=> (3R)-3-Hydroxyoctanoyl-[acyl-carrier protein]. (3R)-3-Hydroxyoctanoyl-[acyl-carrier protein] + NADP+ <=> 3-Oxooctanoyl-[acp] + NADPH + H+ (R04536, EC 1.1.1.100). Catalysed by 3-oxoacyl-[acyl-carrier protein] reductase: fabG, BCAN_B0789, polS.
11. (3R)-3-Hydroxyoctanoyl-[acyl-carrier protein] <=> trans-Oct-2-enoyl-[acp]. (3R)-3-Hydroxyoctanoyl-[acyl-carrier protein] <=> trans-Oct-2-enoyl-[acp] + H2O (R04537, EC 4.2.1.59). Catalysed by 3-hydroxyacyl-[acyl-carrier protein] dehydratase / trans-2-decenoyl-[acyl-carrier protein] isomerase: fabA; 3-hydroxyacyl-[acyl-carrier-protein] dehydratase: fabZ.
12. trans-Oct-2-enoyl-[acp] <=> Octanoyl-[acp]. Octanoyl-[acp] + NAD+ <=> trans-Oct-2-enoyl-[acp] + NADH + H+ (R04958, EC 1.3.1.9). Catalysed by enoyl-[acyl-carrier protein] reductase I: fabI. Alternatively: Octanoyl-[acp] + NADP+ <=> trans-Oct-2-enoyl-[acp] + NADPH + H+ (R04959, EC 1.3.1.10). Catalysed by enoyl-[acyl-carrier protein] reductase I: fabI.
13. Octanoyl-[acp] + Malonyl-[acyl-carrier protein] => 3-Oxodecanoyl-[acp]. Octanoyl-[acp] + Malonyl-[acyl-carrier protein] <=> 3-Oxodecanoyl-[acp] + CO2 + Acyl-carrier protein (R04960, EC 2.3.1.179, 2.3.1.41). Catalysed by 3-oxoacyl-[acyl-carrier-protein] synthase I: BCAN_A2214; 3-oxoacyl-[acyl-carrier-protein] synthase II: BCAN_A0466, tcmK, BCAN_A0867.
14. 3-Oxodecanoyl-[acp] <=> (3R)-3-Hydroxydecanoyl-[acyl-carrier protein]. (3R)-3-Hydroxydecanoyl-[acyl-carrier protein] + NADP+ <=> 3-Oxodecanoyl-[acp] + NADPH (R04534, EC 1.1.1.100). Catalysed by 3-oxoacyl-[acyl-carrier protein] reductase: fabG, BCAN_B0789, polS.
15. (3R)-3-Hydroxydecanoyl-[acyl-carrier protein] <=> trans-Dec-2-enoyl-[acp]. (3R)-3-Hydroxydecanoyl-[acyl-carrier protein] <=> trans-Dec-2-enoyl-[acp] + H2O (R04535, EC 4.2.1.59). Catalysed by 3-hydroxyacyl-[acyl-carrier protein] dehydratase / trans-2-decenoyl-[acyl-carrier protein] isomerase: fabA; 3-hydroxyacyl-[acyl-carrier-protein] dehydratase: fabZ.
16. trans-Dec-2-enoyl-[acp] <=> Decanoyl-[acp]. Decanoyl-[acp] + NAD+ <=> trans-Dec-2-enoyl-[acp] + NADH + H+ (R04961, EC 1.3.1.9). Catalysed by enoyl-[acyl-carrier protein] reductase I: fabI. Alternatively: Decanoyl-[acp] + NADP+ <=> trans-Dec-2-enoyl-[acp] + NADPH + H+ (R04962, EC 1.3.1.10). Catalysed by enoyl-[acyl-carrier protein] reductase I: fabI.
17. Decanoyl-[acp] + Malonyl-[acyl-carrier protein] => 3-Oxododecanoyl-[acp]. Decanoyl-[acp] + Malonyl-[acyl-carrier protein] <=> 3-Oxododecanoyl-[acp] + CO2 + Acyl-carrier protein (R04963, EC 2.3.1.179, 2.3.1.41). Catalysed by 3-oxoacyl-[acyl-carrier-protein] synthase I: BCAN_A2214; 3-oxoacyl-[acyl-carrier-protein] synthase II: BCAN_A0466, tcmK, BCAN_A0867.
18. 3-Oxododecanoyl-[acp] <=> (3R)-3-Hydroxydodecanoyl-[acyl-carrier protein]. (3R)-3-Hydroxydodecanoyl-[acyl-carrier protein] + NADP+ <=> 3-Oxododecanoyl-[acp] + NADPH + H+ (R04964, EC 1.1.1.100). Catalysed by 3-oxoacyl-[acyl-carrier protein] reductase: fabG, BCAN_B0789, polS.
19. (3R)-3-Hydroxydodecanoyl-[acyl-carrier protein] <=> trans-Dodec-2-enoyl-[acp]. (3R)-3-Hydroxydodecanoyl-[acyl-carrier protein] <=> trans-Dodec-2-enoyl-[acp] + H2O (R04965, EC 4.2.1.59). Catalysed by 3-hydroxyacyl-[acyl-carrier protein] dehydratase / trans-2-decenoyl-[acyl-carrier protein] isomerase: fabA; 3-hydroxyacyl-[acyl-carrier-protein] dehydratase: fabZ.
20. trans-Dodec-2-enoyl-[acp] <=> Dodecanoyl-[acyl-carrier protein]. Dodecanoyl-[acyl-carrier protein] + NAD+ <=> trans-Dodec-2-enoyl-[acp] + NADH + H+ (R04724, EC 1.3.1.9). Catalysed by enoyl-[acyl-carrier protein] reductase I: fabI. Alternatively: Dodecanoyl-[acyl-carrier protein] + NADP+ <=> trans-Dodec-2-enoyl-[acp] + NADPH + H+ (R04725, EC 1.3.1.10). Catalysed by enoyl-[acyl-carrier protein] reductase I: fabI.
21. Dodecanoyl-[acyl-carrier protein] + Malonyl-[acyl-carrier protein] => 3-Oxotetradecanoyl-[acp]. Dodecanoyl-[acyl-carrier protein] + Malonyl-[acyl-carrier protein] <=> 3-Oxotetradecanoyl-[acp] + CO2 + Acyl-carrier protein (R04726, EC 2.3.1.179, 2.3.1.41). Catalysed by 3-oxoacyl-[acyl-carrier-protein] synthase I: BCAN_A2214; 3-oxoacyl-[acyl-carrier-protein] synthase II: BCAN_A0466, tcmK, BCAN_A0867.
22. 3-Oxotetradecanoyl-[acp] <=> (3R)-3-Hydroxytetradecanoyl-[acyl-carrier protein]. (3R)-3-Hydroxytetradecanoyl-[acyl-carrier protein] + NADP+ <=> 3-Oxotetradecanoyl-[acp] + NADPH + H+ (R04566, EC 1.1.1.100). Catalysed by 3-oxoacyl-[acyl-carrier protein] reductase: fabG, BCAN_B0789, polS.
23. (3R)-3-Hydroxytetradecanoyl-[acyl-carrier protein] <=> trans-Tetradec-2-enoyl-[acp]. (3R)-3-Hydroxytetradecanoyl-[acyl-carrier protein] <=> trans-Tetradec-2-enoyl-[acp] + H2O (R04568, EC 4.2.1.59). Catalysed by 3-hydroxyacyl-[acyl-carrier protein] dehydratase / trans-2-decenoyl-[acyl-carrier protein] isomerase: fabA; 3-hydroxyacyl-[acyl-carrier-protein] dehydratase: fabZ.
24. trans-Tetradec-2-enoyl-[acp] <=> Tetradecanoyl-[acp]. Tetradecanoyl-[acp] + NAD+ <=> trans-Tetradec-2-enoyl-[acp] + NADH + H+ (R04966, EC 1.3.1.9). Catalysed by enoyl-[acyl-carrier protein] reductase I: fabI. Alternatively: Tetradecanoyl-[acp] + NADP+ <=> trans-Tetradec-2-enoyl-[acp] + NADPH + H+ (R04967, EC 1.3.1.10). Catalysed by enoyl-[acyl-carrier protein] reductase I: fabI.
25. Tetradecanoyl-[acp] + Malonyl-[acyl-carrier protein] => 3-Oxohexadecanoyl-[acp]. Tetradecanoyl-[acp] + Malonyl-[acyl-carrier protein] <=> 3-Oxohexadecanoyl-[acp] + CO2 + Acyl-carrier protein (R04968, EC 2.3.1.179, 2.3.1.41). Catalysed by 3-oxoacyl-[acyl-carrier-protein] synthase I: BCAN_A2214; 3-oxoacyl-[acyl-carrier-protein] synthase II: BCAN_A0466, tcmK, BCAN_A0867.
26. 3-Oxohexadecanoyl-[acp] <=> (3R)-3-Hydroxypalmitoyl-[acyl-carrier protein]. (3R)-3-Hydroxypalmitoyl-[acyl-carrier protein] + NADP+ <=> 3-Oxohexadecanoyl-[acp] + NADPH + H+ (R04543, EC 1.1.1.100). Catalysed by 3-oxoacyl-[acyl-carrier protein] reductase: fabG, BCAN_B0789, polS.
27. (3R)-3-Hydroxypalmitoyl-[acyl-carrier protein] <=> trans-Hexadec-2-enoyl-[acp]. (3R)-3-Hydroxypalmitoyl-[acyl-carrier protein] <=> trans-Hexadec-2-enoyl-[acp] + H2O (R04544, EC 4.2.1.59). Catalysed by 3-hydroxyacyl-[acyl-carrier protein] dehydratase / trans-2-decenoyl-[acyl-carrier protein] isomerase: fabA; 3-hydroxyacyl-[acyl-carrier-protein] dehydratase: fabZ.
28. trans-Hexadec-2-enoyl-[acp] <=> Hexadecanoyl-[acp]. Hexadecanoyl-[acp] + NAD+ <=> trans-Hexadec-2-enoyl-[acp] + NADH + H+ (R04969, EC 1.3.1.9). Catalysed by enoyl-[acyl-carrier protein] reductase I: fabI. Alternatively: Hexadecanoyl-[acp] + NADP+ <=> trans-Hexadec-2-enoyl-[acp] + NADPH + H+ (R04970, EC 1.3.1.10). Catalysed by enoyl-[acyl-carrier protein] reductase I: fabI.

## Fatty acid biosynthesis, initiation (module M00082, complete in this genome)
1. Acetyl-CoA <=> Malonyl-CoA. ATP + Acetyl-CoA + HCO3- <=> ADP + Orthophosphate + Malonyl-CoA (R00742, EC 6.4.1.2). Catalysed by acetyl-CoA carboxylase, biotin carboxylase subunit: accC (BCAN_A0919); acetyl-CoA carboxylase carboxyl transferase subunit alpha: accA (BCAN_A2078); acetyl-CoA carboxylase carboxyl transferase subunit beta: BCAN_A2151; acetyl-CoA carboxylase biotin carboxyl carrier protein: accB (BCAN_A0920).
2. Malonyl-CoA => Malonyl-[acyl-carrier protein]. Malonyl-CoA + Acyl-carrier protein <=> CoA + Malonyl-[acyl-carrier protein] (R01626, EC 2.3.1.39). Catalysed by [acyl-carrier-protein] S-malonyltransferase: fabD (BCAN_A0462).
3. From the substrate of step 1: Acetyl-CoA => Acetyl-[acyl-carrier protein]. Reaction R01624. No gene is listed for this step.
4. Acetyl-[acyl-carrier protein] + Malonyl-[acyl-carrier protein] => Acetoacetyl-[acp]. Reaction R04355 (BCAN_A2214, BCAN_A0466, tcmK, BCAN_A0867), as in step 1 of module M00083.
  Alternative to steps 3-4: Acetyl-CoA + Malonyl-[acyl-carrier protein] => Acetoacetyl-[acp]. Acetyl-CoA + Malonyl-[acyl-carrier protein] <=> Acetoacetyl-[acp] + CoA + CO2 (R10707, EC 2.3.1.180). Catalysed by 3-oxoacyl-[acyl-carrier-protein] synthase III: fabH (BCAN_A0789), fabH (BCAN_B0490).

## Further reactions
  Hexadecanoic acid => Palmitoyl-CoA. ATP + Hexadecanoic acid + CoA <=> AMP + Palmitoyl-CoA + Diphosphate (R01280, EC 6.2.1.3). Catalysed by long-chain-fatty-acid---CoA ligase: BCAN_A0294.
  Acyl-[acyl-carrier protein] + Malonyl-[acyl-carrier protein] => 3-Oxoacyl-[acyl-carrier protein]. Acyl-[acyl-carrier protein] + Malonyl-[acyl-carrier protein] <=> 3-Oxoacyl-[acyl-carrier protein] + CO2 + Acyl-carrier protein (R02768, EC 2.3.1.179, 2.3.1.41). Catalysed by 3-oxoacyl-[acyl-carrier-protein] synthase I: BCAN_A2214; 3-oxoacyl-[acyl-carrier-protein] synthase II: BCAN_A0466, tcmK, BCAN_A0867.
  3-Oxoacyl-[acyl-carrier protein] <=> (3R)-3-Hydroxyacyl-[acyl-carrier protein]. (3R)-3-Hydroxyacyl-[acyl-carrier protein] + NADP+ <=> 3-Oxoacyl-[acyl-carrier protein] + NADPH + H+ (R02767, EC 1.1.1.100). Catalysed by 3-oxoacyl-[acyl-carrier protein] reductase: fabG, BCAN_B0789, polS.
  (3R)-3-Hydroxyacyl-[acyl-carrier protein] <=> trans-2,3-Dehydroacyl-[acyl-carrier protein]. (3R)-3-Hydroxyacyl-[acyl-carrier protein] <=> trans-2,3-Dehydroacyl-[acyl-carrier protein] + H2O (R10208, EC 4.2.1.59). Catalysed by 3-hydroxyacyl-[acyl-carrier protein] dehydratase / trans-2-decenoyl-[acyl-carrier protein] isomerase: fabA; 3-hydroxyacyl-[acyl-carrier-protein] dehydratase: fabZ.
  trans-2,3-Dehydroacyl-[acyl-carrier protein] <=> Acyl-[acyl-carrier protein]. Acyl-[acyl-carrier protein] + NAD+ <=> trans-2,3-Dehydroacyl-[acyl-carrier protein] + NADH + H+ (R01403, EC 1.3.1.9). Catalysed by enoyl-[acyl-carrier protein] reductase I: fabI.
  trans-2,3-Dehydroacyl-[acyl-carrier protein] <=> Acyl-[acyl-carrier protein]. Acyl-[acyl-carrier protein] + NADP+ <=> trans-2,3-Dehydroacyl-[acyl-carrier protein] + NADPH + H+ (R01404, EC 1.3.1.10). Catalysed by enoyl-[acyl-carrier protein] reductase I: fabI.
  Hexadecanoyl-[acp] + Malonyl-[acyl-carrier protein] => 3-Oxostearoyl-[acp]. Hexadecanoyl-[acp] + Malonyl-[acyl-carrier protein] <=> 3-Oxostearoyl-[acp] + Acyl-carrier protein + CO2 (R07762, EC 2.3.1.179, 2.3.1.41). Catalysed by 3-oxoacyl-[acyl-carrier-protein] synthase I: BCAN_A2214; 3-oxoacyl-[acyl-carrier-protein] synthase II: BCAN_A0466, tcmK, BCAN_A0867.
  3-Oxostearoyl-[acp] <=> (3R)-3-Hydroxyoctadecanoyl-[acyl-carrier protein]. 3-Oxostearoyl-[acp] + NADPH + H+ <=> (3R)-3-Hydroxyoctadecanoyl-[acyl-carrier protein] + NADP+ (R07763, EC 1.1.1.100). Catalysed by 3-oxoacyl-[acyl-carrier protein] reductase: fabG, BCAN_B0789, polS.
  (3R)-3-Hydroxyoctadecanoyl-[acyl-carrier protein] <=> (2E)-Octadecenoyl-[acp]. (3R)-3-Hydroxyoctadecanoyl-[acyl-carrier protein] <=> (2E)-Octadecenoyl-[acp] + H2O (R07764, EC 2.3.1.-, 4.2.1.-). Catalysed by 3-hydroxyacyl-[acyl-carrier-protein] dehydratase: fabZ.
  (2E)-Octadecenoyl-[acp] <=> Octadecanoyl-[acyl-carrier protein]. (2E)-Octadecenoyl-[acp] + NADH + H+ <=> Octadecanoyl-[acyl-carrier protein] + NAD+ (R07765, EC 1.3.1.9). Catalysed by enoyl-[acyl-carrier protein] reductase I: fabI.
  trans-Dec-2-enoyl-[acp] <=> cis-Dec-3-enoyl-[acp] (R07639, EC 5.3.3.14). Catalysed by 3-hydroxyacyl-[acyl-carrier protein] dehydratase / trans-2-decenoyl-[acyl-carrier protein] isomerase: fabA.
  Long-chain fatty acid => Long-chain acyl-CoA. ATP + Long-chain fatty acid + CoA <=> AMP + Diphosphate + Long-chain acyl-CoA (R00390, EC 6.2.1.3). Catalysed by long-chain-fatty-acid---CoA ligase: BCAN_A0294.

## Other genes on the map
  acpP (BCAN_A0464): acyl carrier protein [K02078]

## Modules complete in this genome
  beta-Oxidation, acyl-CoA synthesis (M00086)
  Fatty acid biosynthesis, initiation (M00082)
  Fatty acid biosynthesis, elongation (M00083)
